Glycerophospholipid metabolism in Halocynthiibacter styelae

Class: Membrane lipid metabolism. Proteins placed by automatic annotation (unreviewed entries).

Member: glycerol-3-phosphate dehydrogenase [NAD(P)(+)] (EC 1.1.1.94); glycerol-3-phosphate dehydrogenase (NAD(+)) (EC 1.1.1.8). Genes: gpsA (H1D41_14350, A0A8J7LQV6)
  sn-glycerol 3-phosphate + NAD(+) = dihydroxyacetone phosphate + NADH + H(+) [RHEA:11092]
  sn-glycerol 3-phosphate + NADP(+) = dihydroxyacetone phosphate + NADPH + H(+) [RHEA:11096]
